Molybdopterin biosynthesis in Candidatus Uabimicrobium amorphum

Class: Cofactor biosynthesis. Proteins placed by automatic annotation (unreviewed entries).

Member: molybdopterin molybdotransferase (EC 2.10.1.1). Genes: UABAM_04339 (A0A5S9F5A3)
  adenylyl-molybdopterin + molybdate = Mo-molybdopterin + AMP + H(+) [RHEA:35047]
Member: GTP 3',8-cyclase (EC 4.1.99.22). Genes: moaA (UABAM_02621, A0A5S9IM57)
  GTP + AH2 + S-adenosyl-L-methionine = (8S)-3',8-cyclo-7,8-dihydroguanosine 5'-triphosphate + 5'-deoxyadenosine + L-methionine + A + H(+) [RHEA:49576]
Other members. Genes: UABAM_03209 (A0A5S9F3T6), UABAM_01132 (A0A5S9IJ16)
